Organism: Homo sapiens

Components:
- CDC40 (Pre-mRNA-processing factor 17, UniProt O60508)
- SRSF10 (Serine/arginine-rich splicing factor 10, UniProt O75494)
- ZRANB2 (Zinc finger Ran-binding domain-containing protein 2, UniProt O95218)
- HNRNPC (Heterogeneous nuclear ribonucleoproteins C1/C2, UniProt P07910)
- SNRPB2 (U2 small nuclear ribonucleoprotein B'', UniProt P08579)
- SNRPC (U1 small nuclear ribonucleoprotein C, UniProt P09234)
- U2AF2 (Splicing factor U2AF 65 kDa subunit, UniProt P26368)
- HNRNPU (Heterogeneous nuclear ribonucleoprotein U, UniProt Q00839)
- AKAP17A (A-kinase anchor protein 17A, UniProt Q02040)
- SAFB2 (Scaffold attachment factor B2, UniProt Q14151)
- DHX8 (ATP-dependent RNA helicase DHX8, UniProt Q14562)
- RNPS1 (RNA-binding protein with serine-rich domain 1, UniProt Q15287)
- RBBP6 (E3 ubiquitin-protein ligase RBBP6, UniProt Q7Z6E9)
- SRRM1 (Serine/arginine repetitive matrix protein 1, UniProt Q8IYB3)
- SRRM2 (Serine/arginine repetitive matrix protein 2, UniProt Q9UQ35)

Evidence: machine learning method evidence used in automatic assertion (ECO:0008004)
References: PMID 34819669

Complex: Spliceosomal complex family
Complex Portal accession: CPX-26321